Organism: Gossypium raimondii
Source: PlantRegMap
Method: promoter scan with the factor's binding motif, no further support

Genes with the motif in their promoter (1581):
Gorai.001G000600, Gorai.001G002000, Gorai.001G010900, Gorai.001G012000, Gorai.001G014200, Gorai.001G019500, Gorai.001G023600, Gorai.001G027100, Gorai.001G028400, Gorai.001G030000, Gorai.001G030600, Gorai.001G031700, Gorai.001G032800, Gorai.001G036100, Gorai.001G038900, Gorai.001G041800, Gorai.001G043700, Gorai.001G048100, Gorai.001G049400, Gorai.001G055700, Gorai.001G056100, Gorai.001G057300, Gorai.001G058000, Gorai.001G060900, Gorai.001G077300,
Gorai.001G087600, Gorai.001G087900, Gorai.001G095900, Gorai.001G100100, Gorai.001G102600, Gorai.001G105600, Gorai.001G112600, Gorai.001G114200, Gorai.001G120200, Gorai.001G123900, Gorai.001G128900, Gorai.001G129600, Gorai.001G129900, Gorai.001G135600, Gorai.001G136400, Gorai.001G136800, Gorai.001G139500, Gorai.001G139700, Gorai.001G140900, Gorai.001G142000, Gorai.001G143000, Gorai.001G145400, Gorai.001G146800, Gorai.001G148100, Gorai.001G148200,
Gorai.001G151100, Gorai.001G153300, Gorai.001G153600, Gorai.001G153800, Gorai.001G154700, Gorai.001G160300, Gorai.001G167600, Gorai.001G168200, Gorai.001G169700, Gorai.001G172900, Gorai.001G176700, Gorai.001G179700, Gorai.001G180900, Gorai.001G181800, Gorai.001G182200, Gorai.001G183300, Gorai.001G188500, Gorai.001G191700, Gorai.001G197100, Gorai.001G200900, Gorai.001G202400, Gorai.001G203400, Gorai.001G209500, Gorai.001G210400, Gorai.001G213300,
Gorai.001G216100, Gorai.001G218000, Gorai.001G219200, Gorai.001G222500, Gorai.001G224200, Gorai.001G225400, Gorai.001G227600, Gorai.001G227800, Gorai.001G229700, Gorai.001G230400, Gorai.001G230500, Gorai.001G233300, Gorai.001G233900, Gorai.001G236200, Gorai.001G241400, Gorai.001G244300, Gorai.001G246400, Gorai.001G247200, Gorai.001G248300, Gorai.001G250900, Gorai.001G252200, Gorai.001G253600, Gorai.001G254500, Gorai.001G258700, Gorai.001G262800,
Gorai.001G267400, Gorai.001G268600, Gorai.001G269600, Gorai.001G270700, Gorai.001G271100, Gorai.001G272400, Gorai.001G273500, Gorai.001G276300, Gorai.002G002500, Gorai.002G003100, Gorai.002G006100, Gorai.002G006200, Gorai.002G006500, Gorai.002G007900, Gorai.002G011400, Gorai.002G015200, Gorai.002G015500, Gorai.002G016800, Gorai.002G017000, Gorai.002G020700, Gorai.002G023300, Gorai.002G029100, Gorai.002G030100, Gorai.002G030200, Gorai.002G035800,
Gorai.002G041800, Gorai.002G043300, Gorai.002G047800, Gorai.002G048500, Gorai.002G049900, Gorai.002G050800, Gorai.002G053100, Gorai.002G054300, Gorai.002G060200, Gorai.002G060900, Gorai.002G061100, Gorai.002G070600, Gorai.002G070700, Gorai.002G073800, Gorai.002G080400, Gorai.002G083400, Gorai.002G087100, Gorai.002G091700, Gorai.002G094600, Gorai.002G095800, Gorai.002G096800, Gorai.002G096900, Gorai.002G097800, Gorai.002G098200, Gorai.002G106800,
Gorai.002G108700, Gorai.002G110800, Gorai.002G111100, Gorai.002G113000, Gorai.002G113700, Gorai.002G117200, Gorai.002G122300, Gorai.002G123400, Gorai.002G123700, Gorai.002G126300, Gorai.002G127100, Gorai.002G129600, Gorai.002G130000, Gorai.002G136900, Gorai.002G137500, Gorai.002G137800, Gorai.002G139500, Gorai.002G141000, Gorai.002G145700, Gorai.002G147200, Gorai.002G149900, Gorai.002G150800, Gorai.002G150900, Gorai.002G151100, Gorai.002G153000,
Gorai.002G153500, Gorai.002G156300, Gorai.002G157300, Gorai.002G160100, Gorai.002G163200, Gorai.002G163700, Gorai.002G166700, Gorai.002G170000, Gorai.002G170100, Gorai.002G170800, Gorai.002G176500, Gorai.002G179400, Gorai.002G181100, Gorai.002G184900, Gorai.002G186400, Gorai.002G191300, Gorai.002G191600, Gorai.002G196600, Gorai.002G206900, Gorai.002G210600, Gorai.002G210700, Gorai.002G213300, Gorai.002G213400, Gorai.002G214100, Gorai.002G214200,
Gorai.002G217600, Gorai.002G217700, Gorai.002G223200, Gorai.002G230900, Gorai.002G244700, Gorai.002G245800, Gorai.002G248000, Gorai.002G249800, Gorai.002G252300, Gorai.002G254600, Gorai.002G258900, Gorai.002G260400, Gorai.002G265600, Gorai.002G266100, Gorai.002G266400, Gorai.003G006800, Gorai.003G011000, Gorai.003G013500, Gorai.003G019100, Gorai.003G023500, Gorai.003G025200, Gorai.003G033000, Gorai.003G033500, Gorai.003G034900, Gorai.003G037500,
Gorai.003G041200, Gorai.003G043100, Gorai.003G046000, Gorai.003G051000, Gorai.003G055600, Gorai.003G060100, Gorai.003G067900, Gorai.003G068100, Gorai.003G069600, Gorai.003G072400, Gorai.003G072700, Gorai.003G073200, Gorai.003G074300, Gorai.003G074400, Gorai.003G077100, Gorai.003G077800, Gorai.003G077900, Gorai.003G082900, Gorai.003G083200, Gorai.003G085600, Gorai.003G093900, Gorai.003G096300, Gorai.003G098700, Gorai.003G100200, Gorai.003G102700,
Gorai.003G109100, Gorai.003G114100, Gorai.003G116100, Gorai.003G117000, Gorai.003G119300, Gorai.003G122200, Gorai.003G122700, Gorai.003G124600, Gorai.003G127300, Gorai.003G127900, Gorai.003G132500, Gorai.003G133000, Gorai.003G139400, Gorai.003G146800, Gorai.003G147300, Gorai.003G153200, Gorai.003G154000, Gorai.003G162100, Gorai.003G163500, Gorai.003G166000, Gorai.003G167400, Gorai.003G170300, Gorai.003G178000, Gorai.003G178300, Gorai.003G179500,
Gorai.003G181500, Gorai.003G182200, Gorai.003G183400, Gorai.003G184700, Gorai.003G185600, Gorai.004G002300, Gorai.004G007300, Gorai.004G008200, Gorai.004G011500, Gorai.004G011700, Gorai.004G012800, Gorai.004G014600, Gorai.004G021400, Gorai.004G025300, Gorai.004G028400, Gorai.004G031600, Gorai.004G032300, Gorai.004G034500, Gorai.004G035100, Gorai.004G036900, Gorai.004G037600, Gorai.004G041700, Gorai.004G045400, Gorai.004G047800, Gorai.004G048500,
Gorai.004G048800, Gorai.004G049100, Gorai.004G049400, Gorai.004G049500, Gorai.004G052100, Gorai.004G059200, Gorai.004G060800, Gorai.004G063900, Gorai.004G065200, Gorai.004G067200, Gorai.004G067300, Gorai.004G068700, Gorai.004G069200, Gorai.004G071700, Gorai.004G072100, Gorai.004G073700, Gorai.004G081500, Gorai.004G082300, Gorai.004G082400, Gorai.004G082800, Gorai.004G083300, Gorai.004G085300, Gorai.004G087900, Gorai.004G090100, Gorai.004G093500,
Gorai.004G094100, Gorai.004G094200, Gorai.004G094400, Gorai.004G098100, Gorai.004G100900, Gorai.004G101600, Gorai.004G102500, Gorai.004G103900, Gorai.004G106700, Gorai.004G106800, Gorai.004G112800, Gorai.004G116700, Gorai.004G119600, Gorai.004G126200, Gorai.004G133000, Gorai.004G134300, Gorai.004G135600, Gorai.004G137200, Gorai.004G146800, Gorai.004G147800, Gorai.004G148600, Gorai.004G148700, Gorai.004G149200, Gorai.004G149600, Gorai.004G149700,
Gorai.004G150200, Gorai.004G152100, Gorai.004G154400, Gorai.004G155700, Gorai.004G159000, Gorai.004G160700, Gorai.004G162000, Gorai.004G167400, Gorai.004G167800, Gorai.004G169700, Gorai.004G174600, Gorai.004G176400, Gorai.004G178700, Gorai.004G179900, Gorai.004G182600, Gorai.004G183900, Gorai.004G184500, Gorai.004G189000, Gorai.004G193700, Gorai.004G194000, Gorai.004G195400, Gorai.004G204100, Gorai.004G204400, Gorai.004G204900, Gorai.004G206600,
Gorai.004G207300, Gorai.004G219700, Gorai.004G221000, Gorai.004G222300, Gorai.004G223000, Gorai.004G223900, Gorai.004G227200, Gorai.004G228600, Gorai.004G228700, Gorai.004G232500, Gorai.004G233100, Gorai.004G233200, Gorai.004G236000, Gorai.004G241100, Gorai.004G246100, Gorai.004G250500, Gorai.004G252200, Gorai.004G252300, Gorai.004G253000, Gorai.004G254600, Gorai.004G256300, Gorai.004G258700, Gorai.004G261000, Gorai.004G261400, Gorai.004G262400,
Gorai.004G263500, Gorai.004G264600, Gorai.004G265600, Gorai.004G266200, Gorai.004G276100, Gorai.004G276200, Gorai.004G278900, Gorai.004G292900, Gorai.004G293300, Gorai.004G293500, Gorai.005G002500, Gorai.005G004300, Gorai.005G005900, Gorai.005G008500, Gorai.005G009100, Gorai.005G013400, Gorai.005G014800, Gorai.005G022800, Gorai.005G025300, Gorai.005G026300, Gorai.005G026400, Gorai.005G026500, Gorai.005G026600, Gorai.005G028600, Gorai.005G028700,
Gorai.005G028900, Gorai.005G029100, Gorai.005G029200, Gorai.005G029300, Gorai.005G029400, Gorai.005G031100, Gorai.005G035100, Gorai.005G039500, Gorai.005G042500, Gorai.005G043900, Gorai.005G048900, Gorai.005G054000, Gorai.005G056500, Gorai.005G059900, Gorai.005G065800, Gorai.005G069400, Gorai.005G069900, Gorai.005G071300, Gorai.005G074000, Gorai.005G074100, Gorai.005G077700, Gorai.005G079600, Gorai.005G080600, Gorai.005G090100, Gorai.005G097600,
Gorai.005G099000, Gorai.005G099700, Gorai.005G103500, Gorai.005G106000, Gorai.005G107300, Gorai.005G116800, Gorai.005G116900, Gorai.005G118500, Gorai.005G118900, Gorai.005G119400, Gorai.005G129000, Gorai.005G129800, Gorai.005G130800, Gorai.005G131700, Gorai.005G136500, Gorai.005G139600, Gorai.005G140800, Gorai.005G141600, Gorai.005G143600, Gorai.005G144700, Gorai.005G148900, Gorai.005G150000, Gorai.005G151000, Gorai.005G151200, Gorai.005G152700,
Gorai.005G153100, Gorai.005G154600, Gorai.005G160000, Gorai.005G173700, Gorai.005G175100, Gorai.005G175900, Gorai.005G179700, Gorai.005G187700, Gorai.005G189700, Gorai.005G190200, Gorai.005G191800, Gorai.005G192000, Gorai.005G195600, Gorai.005G198000, Gorai.005G205700, Gorai.005G205900, Gorai.005G208900, Gorai.005G209200, Gorai.005G211500, Gorai.005G215400, Gorai.005G221100, Gorai.005G223000, Gorai.005G225000, Gorai.005G225200, Gorai.005G226900,
Gorai.005G229200, Gorai.005G229600, Gorai.005G229900, Gorai.005G232600, Gorai.005G233700, Gorai.005G234500, Gorai.005G234800, Gorai.005G236200, Gorai.005G236400, Gorai.005G238900, Gorai.005G239400, Gorai.005G245300, Gorai.005G245600, Gorai.005G245800, Gorai.005G247100, Gorai.005G247400, Gorai.005G249900, Gorai.005G251200, Gorai.005G252100, Gorai.005G253000, Gorai.005G256200, Gorai.005G256400, Gorai.005G256700, Gorai.005G262700, Gorai.005G267200,
Gorai.006G003600, Gorai.006G006900, Gorai.006G013100, Gorai.006G020300, Gorai.006G023600, Gorai.006G023700, Gorai.006G026800, Gorai.006G028800, Gorai.006G030300, Gorai.006G033100, Gorai.006G033400, Gorai.006G037300, Gorai.006G040400, Gorai.006G041200, Gorai.006G044200, Gorai.006G044400, Gorai.006G048600, Gorai.006G049000, Gorai.006G054300, Gorai.006G058000, Gorai.006G059100, Gorai.006G062200, Gorai.006G064800, Gorai.006G068000, Gorai.006G075100,
Gorai.006G076300, Gorai.006G079700, Gorai.006G084000, Gorai.006G085700, Gorai.006G085800, Gorai.006G087600, Gorai.006G091200, Gorai.006G097500, Gorai.006G097900, Gorai.006G100100, Gorai.006G104800, Gorai.006G106300, Gorai.006G106400, Gorai.006G108100, Gorai.006G108300, Gorai.006G109200, Gorai.006G109800, Gorai.006G111300, Gorai.006G112300, Gorai.006G114400, Gorai.006G115600, Gorai.006G120400, Gorai.006G124200, Gorai.006G125100, Gorai.006G127600,
Gorai.006G129000, Gorai.006G131900, Gorai.006G132000, Gorai.006G132100, Gorai.006G136600, Gorai.006G136700, Gorai.006G140500, Gorai.006G142700, Gorai.006G147500, Gorai.006G147700, Gorai.006G158500, Gorai.006G159000, Gorai.006G159900, Gorai.006G160400, Gorai.006G167000, Gorai.006G169200, Gorai.006G169900, Gorai.006G173800, Gorai.006G173900, Gorai.006G181300, Gorai.006G184100, Gorai.006G192400, Gorai.006G192700, Gorai.006G193400, Gorai.006G193900,
Gorai.006G196500, Gorai.006G198600, Gorai.006G199200, Gorai.006G199300, Gorai.006G199700, Gorai.006G202100, Gorai.006G205000, Gorai.006G207700, Gorai.006G207800, Gorai.006G211500, Gorai.006G214300, Gorai.006G217100, Gorai.006G219400, Gorai.006G223800, Gorai.006G223900, Gorai.006G227200, Gorai.006G230800, Gorai.006G233600, Gorai.006G234100, Gorai.006G234200, Gorai.006G236200, Gorai.006G236900, Gorai.006G240400, Gorai.006G240600, Gorai.006G247500,
Gorai.006G252400, Gorai.006G254500, Gorai.006G257300, Gorai.006G258500, Gorai.006G261900, Gorai.006G264100, Gorai.006G265000, Gorai.006G272700, Gorai.006G273700, Gorai.006G274400, Gorai.006G275400, Gorai.007G000800, Gorai.007G001800, Gorai.007G003800, Gorai.007G004200, Gorai.007G004500, Gorai.007G004800, Gorai.007G007900, Gorai.007G012300, Gorai.007G013300, Gorai.007G014600, Gorai.007G017300, Gorai.007G032200, Gorai.007G036300, Gorai.007G039600,
Gorai.007G045600, Gorai.007G046700, Gorai.007G047300, Gorai.007G049000, Gorai.007G054400, Gorai.007G056300, Gorai.007G061400, Gorai.007G068000, Gorai.007G068600, Gorai.007G070400, Gorai.007G072900, Gorai.007G073600, Gorai.007G074500, Gorai.007G078400, Gorai.007G079500, Gorai.007G084300, Gorai.007G085200, Gorai.007G088100, Gorai.007G089700, Gorai.007G090400, Gorai.007G095200, Gorai.007G096100, Gorai.007G096800, Gorai.007G096900, Gorai.007G097100,
Gorai.007G097600, Gorai.007G098800, Gorai.007G101600, Gorai.007G103600, Gorai.007G103700, Gorai.007G103800, Gorai.007G105100, Gorai.007G105400, Gorai.007G107300, Gorai.007G107800, Gorai.007G107900, Gorai.007G109200, Gorai.007G111700, Gorai.007G112200, Gorai.007G112400, Gorai.007G116600, Gorai.007G117900, Gorai.007G119200, Gorai.007G120000, Gorai.007G120400, Gorai.007G120900, Gorai.007G121300, Gorai.007G122000, Gorai.007G124100, Gorai.007G124500,
Gorai.007G124700, Gorai.007G127800, Gorai.007G133400, Gorai.007G136100, Gorai.007G138000, Gorai.007G143700, Gorai.007G147100, Gorai.007G148500, Gorai.007G151800, Gorai.007G154800, Gorai.007G157300, Gorai.007G157900, Gorai.007G163000, Gorai.007G166300, Gorai.007G170200, Gorai.007G174400, Gorai.007G175100, Gorai.007G180800, Gorai.007G182000, Gorai.007G185500, Gorai.007G186100, Gorai.007G188200, Gorai.007G188300, Gorai.007G192400, Gorai.007G198300,
Gorai.007G198600, Gorai.007G201200, Gorai.007G201700, Gorai.007G202200, Gorai.007G205500, Gorai.007G206800, Gorai.007G209300, Gorai.007G212300, Gorai.007G216800, Gorai.007G216900, Gorai.007G229100, Gorai.007G230500, Gorai.007G231600, Gorai.007G236600, Gorai.007G239500, Gorai.007G239700, Gorai.007G241800, Gorai.007G244500, Gorai.007G245500, Gorai.007G248900, Gorai.007G250100, Gorai.007G251300, Gorai.007G251500, Gorai.007G253700, Gorai.007G256200,
Gorai.007G257300, Gorai.007G257500, Gorai.007G258500, Gorai.007G262700, Gorai.007G263300, Gorai.007G264700, Gorai.007G265900, Gorai.007G266700, Gorai.007G268700, Gorai.007G270900, Gorai.007G271700, Gorai.007G273500, Gorai.007G273600, Gorai.007G283600, Gorai.007G283700, Gorai.007G289700, Gorai.007G289800, Gorai.007G292400, Gorai.007G293300, Gorai.007G294000, Gorai.007G295900, Gorai.007G296200, Gorai.007G297300, Gorai.007G298900, Gorai.007G299500,
Gorai.007G299800, Gorai.007G301300, Gorai.007G302200, Gorai.007G306900, Gorai.007G308700, Gorai.007G310900, Gorai.007G312200, Gorai.007G313300, Gorai.007G319200, Gorai.007G321600, Gorai.007G321700, Gorai.007G327400, Gorai.007G328300, Gorai.007G331400, Gorai.007G333200, Gorai.007G334400, Gorai.007G336300, Gorai.007G338300, Gorai.007G338500, Gorai.007G340000, Gorai.007G340800, Gorai.007G345300, Gorai.007G346100, Gorai.007G347400, Gorai.007G349400,
Gorai.007G353300, Gorai.007G357200, Gorai.007G357700, Gorai.007G366200, Gorai.007G367300, Gorai.007G373600, Gorai.007G373700, Gorai.007G376300, Gorai.007G378200, Gorai.007G378600, Gorai.008G002300, Gorai.008G003300, Gorai.008G003500, Gorai.008G004300, Gorai.008G014400, Gorai.008G014900, Gorai.008G018800, Gorai.008G019000, Gorai.008G021100, Gorai.008G021400, Gorai.008G022400, Gorai.008G023000, Gorai.008G024500, Gorai.008G025200, Gorai.008G025700,
Gorai.008G027300, Gorai.008G029200, Gorai.008G030400, Gorai.008G031100, Gorai.008G039900, Gorai.008G048000, Gorai.008G048100, Gorai.008G049200, Gorai.008G049500, Gorai.008G049700, Gorai.008G050300, Gorai.008G051100, Gorai.008G051500, Gorai.008G051800, Gorai.008G052200, Gorai.008G054100, Gorai.008G055800, Gorai.008G059600, Gorai.008G061400, Gorai.008G062200, Gorai.008G062300, Gorai.008G062900, Gorai.008G066600, Gorai.008G069000, Gorai.008G069200,
Gorai.008G071500, Gorai.008G075900, Gorai.008G078100, Gorai.008G079100, Gorai.008G079500, Gorai.008G081100, Gorai.008G082400, Gorai.008G083100, Gorai.008G087300, Gorai.008G087600, Gorai.008G089600, Gorai.008G090400, Gorai.008G091800, Gorai.008G092100, Gorai.008G096400, Gorai.008G100400, Gorai.008G100500, Gorai.008G103800, Gorai.008G111300, Gorai.008G111600, Gorai.008G111700, Gorai.008G113500, Gorai.008G113600, Gorai.008G115400, Gorai.008G115900,
Gorai.008G119700, Gorai.008G127500, Gorai.008G129500, Gorai.008G129600, Gorai.008G136600, Gorai.008G137300, Gorai.008G141700, Gorai.008G142500, Gorai.008G143300, Gorai.008G144000, Gorai.008G144500, Gorai.008G149800, Gorai.008G150800, Gorai.008G152500, Gorai.008G153300, Gorai.008G154100, Gorai.008G161900, Gorai.008G162400, Gorai.008G167100, Gorai.008G167400, Gorai.008G168400, Gorai.008G169400, Gorai.008G171800, Gorai.008G173000, Gorai.008G174200,
Gorai.008G175400, Gorai.008G178200, Gorai.008G183600, Gorai.008G187800, Gorai.008G195200, Gorai.008G197000, Gorai.008G197400, Gorai.008G198200, Gorai.008G198500, Gorai.008G200600, Gorai.008G201800, Gorai.008G206400, Gorai.008G214300, Gorai.008G215000, Gorai.008G217000, Gorai.008G221400, Gorai.008G223000, Gorai.008G223100, Gorai.008G223300, Gorai.008G224200, Gorai.008G226100, Gorai.008G226700, Gorai.008G226900, Gorai.008G227000, Gorai.008G227800,
Gorai.008G229300, Gorai.008G229800, Gorai.008G230500, Gorai.008G233100, Gorai.008G235800, Gorai.008G237400, Gorai.008G240200, Gorai.008G241300, Gorai.008G241400, Gorai.008G244200, Gorai.008G244500, Gorai.008G248100, Gorai.008G251700, Gorai.008G257200, Gorai.008G257400, Gorai.008G260000, Gorai.008G263100, Gorai.008G263200, Gorai.008G264700, Gorai.008G264800, Gorai.008G269400, Gorai.008G273300, Gorai.008G274200, Gorai.008G278900, Gorai.008G282400,
Gorai.008G283800, Gorai.008G283900, Gorai.008G285400, Gorai.008G287100, Gorai.008G287700, Gorai.008G291300, Gorai.008G292900, Gorai.008G298700, Gorai.009G004400, Gorai.009G005600, Gorai.009G007900, Gorai.009G009500, Gorai.009G009900, Gorai.009G010000, Gorai.009G010800, Gorai.009G015900, Gorai.009G017100, Gorai.009G017400, Gorai.009G018800, Gorai.009G021100, Gorai.009G024600, Gorai.009G030800, Gorai.009G032100, Gorai.009G032200, Gorai.009G034300,
Gorai.009G037000, Gorai.009G037700, Gorai.009G041100, Gorai.009G041200, Gorai.009G041700, Gorai.009G045100, Gorai.009G047100, Gorai.009G048100, Gorai.009G050100, Gorai.009G051700, Gorai.009G052900, Gorai.009G053800, Gorai.009G054000, Gorai.009G056200, Gorai.009G057800, Gorai.009G059200, Gorai.009G061600, Gorai.009G061700, Gorai.009G062300, Gorai.009G065300, Gorai.009G066100, Gorai.009G066500, Gorai.009G067500, Gorai.009G068900, Gorai.009G076300,
Gorai.009G077900, Gorai.009G079900, Gorai.009G083100, Gorai.009G086000, Gorai.009G088400, Gorai.009G091800, Gorai.009G093700, Gorai.009G093800, Gorai.009G100500, Gorai.009G101100, Gorai.009G104500, Gorai.009G105200, Gorai.009G110400, Gorai.009G111400, Gorai.009G113500, Gorai.009G114500, Gorai.009G116200, Gorai.009G116700, Gorai.009G117100, Gorai.009G118700, Gorai.009G122600, Gorai.009G124300, Gorai.009G129600, Gorai.009G129800, Gorai.009G130700,
Gorai.009G132600, Gorai.009G133800, Gorai.009G135600, Gorai.009G140300, Gorai.009G141500, Gorai.009G142400, Gorai.009G148300, Gorai.009G148700, Gorai.009G151300, Gorai.009G153600, Gorai.009G153800, Gorai.009G154400, Gorai.009G159500, Gorai.009G162800, Gorai.009G165900, Gorai.009G170400, Gorai.009G175800, Gorai.009G182200, Gorai.009G182400, Gorai.009G182600, Gorai.009G182800, Gorai.009G183500, Gorai.009G186700, Gorai.009G186900, Gorai.009G192400,
Gorai.009G195900, Gorai.009G196000, Gorai.009G196100, Gorai.009G197500, Gorai.009G200200, Gorai.009G202200, Gorai.009G202700, Gorai.009G205000, Gorai.009G205100, Gorai.009G207800, Gorai.009G207900, Gorai.009G212400, Gorai.009G212600, Gorai.009G218500, Gorai.009G219300, Gorai.009G223500, Gorai.009G223800, Gorai.009G230000, Gorai.009G230700, Gorai.009G235000, Gorai.009G236700, Gorai.009G237000, Gorai.009G243000, Gorai.009G243900, Gorai.009G246200,
Gorai.009G257600, Gorai.009G258800, Gorai.009G259600, Gorai.009G260700, Gorai.009G265200, Gorai.009G265600, Gorai.009G268100, Gorai.009G269000, Gorai.009G271900, Gorai.009G273400, Gorai.009G276300, Gorai.009G276600, Gorai.009G276700, Gorai.009G278400, Gorai.009G279600, Gorai.009G280100, Gorai.009G280600, Gorai.009G280900, Gorai.009G282800, Gorai.009G284000, Gorai.009G285100, Gorai.009G288400, Gorai.009G288900, Gorai.009G291400, Gorai.009G294400,
Gorai.009G295000, Gorai.009G295800, Gorai.009G296200, Gorai.009G296700, Gorai.009G297600, Gorai.009G298800, Gorai.009G300600, Gorai.009G306300, Gorai.009G314200, Gorai.009G316600, Gorai.009G317000, Gorai.009G318500, Gorai.009G319800, Gorai.009G321200, Gorai.009G321500, Gorai.009G326600, Gorai.009G327300, Gorai.009G337100, Gorai.009G338100, Gorai.009G339300, Gorai.009G339800, Gorai.009G341600, Gorai.009G345000, Gorai.009G353500, Gorai.009G358500,
Gorai.009G361400, Gorai.009G366600, Gorai.009G367200, Gorai.009G368300, Gorai.009G375800, Gorai.009G384300, Gorai.009G385500, Gorai.009G387900, Gorai.009G393300, Gorai.009G395100, Gorai.009G396800, Gorai.009G397000, Gorai.009G398200, Gorai.009G400200, Gorai.009G404700, Gorai.009G405100, Gorai.009G407400, Gorai.009G407500, Gorai.009G411100, Gorai.009G413000, Gorai.009G416200, Gorai.009G416300, Gorai.009G420600, Gorai.009G421100, Gorai.009G423400,
Gorai.009G424700, Gorai.009G429000, Gorai.009G429100, Gorai.009G430500, Gorai.009G432500, Gorai.009G433900, Gorai.009G434400, Gorai.009G450900, Gorai.009G453900, Gorai.010G003100, Gorai.010G003800, Gorai.010G007100, Gorai.010G008800, Gorai.010G008900, Gorai.010G022100, Gorai.010G023500, Gorai.010G024200, Gorai.010G026300, Gorai.010G029300, Gorai.010G031700, Gorai.010G032200, Gorai.010G035600, Gorai.010G036500, Gorai.010G037400, Gorai.010G040000,
Gorai.010G042100, Gorai.010G045500, Gorai.010G047700, Gorai.010G049000, Gorai.010G053100, Gorai.010G054300, Gorai.010G057500, Gorai.010G061800, Gorai.010G062400, Gorai.010G062800, Gorai.010G066600, Gorai.010G071300, Gorai.010G074400, Gorai.010G077300, Gorai.010G079400, Gorai.010G083400, Gorai.010G084800, Gorai.010G089000, Gorai.010G090200, Gorai.010G091200, Gorai.010G092700, Gorai.010G093000, Gorai.010G093400, Gorai.010G094200, Gorai.010G098900,
Gorai.010G099200, Gorai.010G100500, Gorai.010G100700, Gorai.010G102700, Gorai.010G103400, Gorai.010G104200, Gorai.010G105800, Gorai.010G106100, Gorai.010G108400, Gorai.010G110400, Gorai.010G111200, Gorai.010G117000, Gorai.010G117200, Gorai.010G118700, Gorai.010G121300, Gorai.010G122500, Gorai.010G123800, Gorai.010G123900, Gorai.010G127200, Gorai.010G128800, Gorai.010G129200, Gorai.010G130300, Gorai.010G131300, Gorai.010G134900, Gorai.010G136300,
Gorai.010G136700, Gorai.010G138300, Gorai.010G139500, Gorai.010G143800, Gorai.010G144600, Gorai.010G151400, Gorai.010G155300, Gorai.010G155700, Gorai.010G156300, Gorai.010G159200, Gorai.010G159300, Gorai.010G160400, Gorai.010G163400, Gorai.010G163600, Gorai.010G164500, Gorai.010G165000, Gorai.010G165300, Gorai.010G174400, Gorai.010G178100, Gorai.010G181500, Gorai.010G182400, Gorai.010G182700, Gorai.010G186400, Gorai.010G189500, Gorai.010G191100,
Gorai.010G191900, Gorai.010G194000, Gorai.010G197800, Gorai.010G202300, Gorai.010G202400, Gorai.010G203000, Gorai.010G207700, Gorai.010G208200, Gorai.010G209100, Gorai.010G211300, Gorai.010G213000, Gorai.010G213200, Gorai.010G213400, Gorai.010G213500, Gorai.010G213600, Gorai.010G213900, Gorai.010G214500, Gorai.010G216600, Gorai.010G218600, Gorai.010G219000, Gorai.010G226600, Gorai.010G227500, Gorai.010G232000, Gorai.010G236100, Gorai.010G237900,
Gorai.010G242900, Gorai.010G245000, Gorai.010G249500, Gorai.011G005100, Gorai.011G008400, Gorai.011G009800, Gorai.011G011600, Gorai.011G013400, Gorai.011G016600, Gorai.011G019500, Gorai.011G021300, Gorai.011G021400, Gorai.011G022800, Gorai.011G029500, Gorai.011G029700, Gorai.011G030700, Gorai.011G031400, Gorai.011G034400, Gorai.011G037300, Gorai.011G037900, Gorai.011G038500, Gorai.011G040200, Gorai.011G040600, Gorai.011G042800, Gorai.011G043900,
Gorai.011G046200, Gorai.011G048800, Gorai.011G050000, Gorai.011G053700, Gorai.011G053900, Gorai.011G056900, Gorai.011G057000, Gorai.011G059800, Gorai.011G060200, Gorai.011G062900, Gorai.011G066200, Gorai.011G069200, Gorai.011G069500, Gorai.011G069700, Gorai.011G072400, Gorai.011G072800, Gorai.011G075100, Gorai.011G077700, Gorai.011G077900, Gorai.011G086100, Gorai.011G087100, Gorai.011G088000, Gorai.011G089900, Gorai.011G092000, Gorai.011G102200,
Gorai.011G103800, Gorai.011G106100, Gorai.011G107400, Gorai.011G109500, Gorai.011G110300, Gorai.011G111600, Gorai.011G112600, Gorai.011G114300, Gorai.011G116400, Gorai.011G116900, Gorai.011G117700, Gorai.011G120800, Gorai.011G123700, Gorai.011G125700, Gorai.011G126300, Gorai.011G127000, Gorai.011G129600, Gorai.011G130500, Gorai.011G136100, Gorai.011G140600, Gorai.011G142600, Gorai.011G148400, Gorai.011G148600, Gorai.011G149400, Gorai.011G152200,
Gorai.011G152300, Gorai.011G153400, Gorai.011G154000, Gorai.011G160700, Gorai.011G161200, Gorai.011G161300, Gorai.011G162100, Gorai.011G162200, Gorai.011G165200, Gorai.011G166100, Gorai.011G173800, Gorai.011G175500, Gorai.011G177800, Gorai.011G180000, Gorai.011G184900, Gorai.011G186300, Gorai.011G187900, Gorai.011G189300, Gorai.011G192500, Gorai.011G194100, Gorai.011G195500, Gorai.011G196400, Gorai.011G201700, Gorai.011G203600, Gorai.011G207000,
Gorai.011G209800, Gorai.011G210500, Gorai.011G211500, Gorai.011G213000, Gorai.011G214400, Gorai.011G218000, Gorai.011G218400, Gorai.011G223500, Gorai.011G223800, Gorai.011G224200, Gorai.011G225700, Gorai.011G228900, Gorai.011G230500, Gorai.011G235800, Gorai.011G238400, Gorai.011G240200, Gorai.011G242100, Gorai.011G247300, Gorai.011G248200, Gorai.011G249600, Gorai.011G249800, Gorai.011G252000, Gorai.011G252400, Gorai.011G253300, Gorai.011G264200,
Gorai.011G265300, Gorai.011G266700, Gorai.011G270500, Gorai.011G276100, Gorai.011G277100, Gorai.011G281100, Gorai.011G282800, Gorai.011G287000, Gorai.011G290200, Gorai.011G293100, Gorai.012G001500, Gorai.012G002100, Gorai.012G007100, Gorai.012G008500, Gorai.012G009200, Gorai.012G012500, Gorai.012G014400, Gorai.012G015700, Gorai.012G019200, Gorai.012G019500, Gorai.012G020000, Gorai.012G021200, Gorai.012G023200, Gorai.012G024400, Gorai.012G033200,
Gorai.012G035800, Gorai.012G038300, Gorai.012G041400, Gorai.012G041700, Gorai.012G042300, Gorai.012G044800, Gorai.012G046100, Gorai.012G046200, Gorai.012G051400, Gorai.012G059400, Gorai.012G071500, Gorai.012G076000, Gorai.012G077800, Gorai.012G078500, Gorai.012G081700, Gorai.012G083500, Gorai.012G083900, Gorai.012G086500, Gorai.012G090200, Gorai.012G092300, Gorai.012G095300, Gorai.012G097800, Gorai.012G098500, Gorai.012G101200, Gorai.012G105500,
Gorai.012G106000, Gorai.012G109300, Gorai.012G110400, Gorai.012G111700, Gorai.012G112900, Gorai.012G114300, Gorai.012G116800, Gorai.012G118300, Gorai.012G121400, Gorai.012G131100, Gorai.012G132700, Gorai.012G135900, Gorai.012G139900, Gorai.012G140600, Gorai.012G141200, Gorai.012G142600, Gorai.012G143400, Gorai.012G143500, Gorai.012G148600, Gorai.012G149800, Gorai.012G155100, Gorai.012G155800, Gorai.012G172300, Gorai.012G176900, Gorai.012G177200,
Gorai.012G178500, Gorai.012G178700, Gorai.012G186100, Gorai.013G000900, Gorai.013G004800, Gorai.013G005200, Gorai.013G005400, Gorai.013G008100, Gorai.013G010900, Gorai.013G012400, Gorai.013G014100, Gorai.013G017400, Gorai.013G021400, Gorai.013G023200, Gorai.013G023400, Gorai.013G025500, Gorai.013G025800, Gorai.013G026500, Gorai.013G033000, Gorai.013G033800, Gorai.013G036600, Gorai.013G040000, Gorai.013G045300, Gorai.013G046300, Gorai.013G061000,
Gorai.013G063300, Gorai.013G069500, Gorai.013G077000, Gorai.013G084200, Gorai.013G086400, Gorai.013G091100, Gorai.013G094100, Gorai.013G094700, Gorai.013G095500, Gorai.013G097600, Gorai.013G098000, Gorai.013G100700, Gorai.013G100800, Gorai.013G115200, Gorai.013G117200, Gorai.013G118500, Gorai.013G120500, Gorai.013G121500, Gorai.013G121600, Gorai.013G128800, Gorai.013G129400, Gorai.013G131200, Gorai.013G134100, Gorai.013G138800, Gorai.013G139200,
Gorai.013G140700, Gorai.013G145700, Gorai.013G148100, Gorai.013G150300, Gorai.013G157500, Gorai.013G161200, Gorai.013G163400, Gorai.013G166600, Gorai.013G167300, Gorai.013G168600, Gorai.013G175700, Gorai.013G177600, Gorai.013G180900, Gorai.013G181100, Gorai.013G181300, Gorai.013G185700, Gorai.013G189000, Gorai.013G189100, Gorai.013G189900, Gorai.013G192600, Gorai.013G192800, Gorai.013G194500, Gorai.013G196100, Gorai.013G196200, Gorai.013G205100,
Gorai.013G208000, Gorai.013G216100, Gorai.013G219200, Gorai.013G219900, Gorai.013G221500, Gorai.013G224100, Gorai.013G227200, Gorai.013G227800, Gorai.013G233600, Gorai.013G236200, Gorai.013G240700, Gorai.013G240800, Gorai.013G241300, Gorai.013G247400, Gorai.013G250000, Gorai.013G258600, Gorai.013G261100, Gorai.013G262900, Gorai.013G265400, Gorai.013G268700, Gorai.013G271700, Gorai.N000100, Gorai.N001200, Gorai.N001400, Gorai.N004400,
Gorai.N004600, Gorai.N005500, Gorai.N007100, Gorai.N009200, Gorai.N015700, Gorai.N018500

Regulon: Gorai.004G268300 targets
